L-lysine biosynthesis via DAP pathway in Oceanibacterium hippocampi

Class: Amino-acid biosynthesis. Proteins placed by automatic annotation (unreviewed entries).

Sub-pathway: (S)-tetrahydrodipicolinate from L-aspartate
Step 1 of 4: aspartate kinase (EC 2.7.2.4). Genes: ask (OCH7691_00012, A0A1Y5RA57)
  L-aspartate + ATP = 4-phospho-L-aspartate + ADP [RHEA:23776]
Step 2 of 4: aspartate-semialdehyde dehydrogenase (EC 1.2.1.11). Genes: asd2 (OCH7691_00258, A0A1Y5RCB4)
  L-aspartate 4-semialdehyde + phosphate + NADP(+) = 4-phospho-L-aspartate + NADPH + H(+) [RHEA:24284]
Step 3 of 4: 4-hydroxy-tetrahydrodipicolinate synthase (EC 4.3.3.7). Genes: dapA_1 (OCH7691_00194, A0A1Y5RET4), dapA_2 (OCH7691_04278, A0A1Y5TYP6)
  L-aspartate 4-semialdehyde + pyruvate = (2S,4S)-4-hydroxy-2,3,4,5-tetrahydrodipicolinate + H2O + H(+) [RHEA:34171]
Step 4 of 4: 4-hydroxy-tetrahydrodipicolinate reductase (EC 1.17.1.8). Genes: dapB (OCH7691_00377, A0A1Y5RI97)
  (S)-2,3,4,5-tetrahydrodipicolinate + NAD(+) + H2O = (2S,4S)-4-hydroxy-2,3,4,5-tetrahydrodipicolinate + NADH + H(+) [RHEA:35323]
  (S)-2,3,4,5-tetrahydrodipicolinate + NADP(+) + H2O = (2S,4S)-4-hydroxy-2,3,4,5-tetrahydrodipicolinate + NADPH + H(+) [RHEA:35331]

Sub-pathway: LL-2,6-diaminopimelate from (S)-tetrahydrodipicolinate (succinylase route)
Step 1 of 3: 2,3,4,5-tetrahydropyridine-2,6-dicarboxylate N-succinyltransferase (EC 2.3.1.117). Genes: dapD (OCH7691_00724, A0A1Y5RTS2)
  (S)-2,3,4,5-tetrahydrodipicolinate + succinyl-CoA + H2O = (S)-2-succinylamino-6-oxoheptanedioate + CoA [RHEA:17325]
Step 3 of 3: succinyl-diaminopimelate desuccinylase (EC 3.5.1.18). Genes: dapE (OCH7691_00722, A0A1Y5RTR8)
  N-succinyl-(2S,6S)-2,6-diaminopimelate + H2O = (2S,6S)-2,6-diaminopimelate + succinate [RHEA:22608]

Sub-pathway: DL-2,6-diaminopimelate from LL-2,6-diaminopimelate
Step 1 of 1: diaminopimelate epimerase (EC 5.1.1.7). Genes: dapF (OCH7691_00267, A0A1Y5RE97)
  (2S,6S)-2,6-diaminopimelate = meso-2,6-diaminopimelate [RHEA:15393]

Sub-pathway: L-lysine from DL-2,6-diaminopimelate
Step 1 of 1: diaminopimelate decarboxylase (EC 4.1.1.20). Genes: lysA (OCH7691_00826, A0A1Y5RVL1)
  meso-2,6-diaminopimelate + H(+) = L-lysine + CO2 [RHEA:15101]
